AGORA2 Bacillus cereus FORC 005: Propanoate metabolism
Organism: Bacillus cereus FORC 005
9 reactions and 15 genes.

reaction | equation | compartment | EC | gene rule | PMID
Acetoacetyl Coenzyme A:Acetate Coa-Transferase | Acetoacetate + ATP + CoA -> Acetoacetyl-CoA + AMP + Diphosphate | cytosol | 6.2.1.16 | Bacillus_cereus_FORC_005__.RAST.CDS.2455 and (Bacillus_cereus_FORC_005__.RAST.CDS.2699 or Bacillus_cereus_FORC_005__.RAST.CDS.3359 or Bacillus_cereus_FORC_005__.RAST.CDS.811 or Bacillus_cereus_FORC_005__.RAST.CDS.4491 or Bacillus_cereus_FORC_005__.RAST.CDS.3591 or Bacillus_cereus_FORC_005__.RAST.CDS.1004) | -
2-Oxobutanoate formate lyase | 2-Oxobutanoate + CoA -> Formate + Propanoyl-CoA | cytosol | 2.3.1.54 | Bacillus_cereus_FORC_005__.RAST.CDS.452 | -
2-Methylcitrate Synthase | H2O + Oxaloacetate + Propanoyl-CoA -> 2-methylcitrate(3-) + CoA + H+ | cytosol | 2.3.3.5 | Bacillus_cereus_FORC_005__.RAST.CDS.2258 | -
2-methylcitrate dehydratase | 2-methylcitrate(3-) -> (Z)-but-2-ene-1,2,3-tricarboxylate + H2O | cytosol | 4.2.1.79 | Bacillus_cereus_FORC_005__.RAST.CDS.2259 | -
2-Methylisocitrate Dehydratase | (Z)-but-2-ene-1,2,3-tricarboxylate + H2O <-> (2S,3R)-3-hydroxybutane-1,2,3-tricarboxylate | cytosol | 4.2.1.99 | Bacillus_cereus_FORC_005__.RAST.CDS.3579 | -
methylisocitrate lyase | (2S,3R)-3-hydroxybutane-1,2,3-tricarboxylate <-> Pyruvate + Succinate | cytosol | 4.1.3.30 | Bacillus_cereus_FORC_005__.RAST.CDS.2260 | -
Phosphate acetyltransferase | phosphate + Propanoyl-CoA -> CoA + Propanoyl phosphate | cytosol | 2.3.1.8 | Bacillus_cereus_FORC_005__.RAST.CDS.5329 | -
Propionate kinase | ADP + Propanoyl phosphate <-> ATP + Propionate | cytosol | 2.7.2.1 | Bacillus_cereus_FORC_005__.RAST.CDS.4603 | -
Acetate Coenzyme A Ligase (ADP-Forming) | ATP + CoA + Propionate -> ADP + phosphate + Propanoyl-CoA | cytosol | 6.2.1.13 | unknown gene and Bacillus_cereus_FORC_005__.RAST.CDS.4633 | -

Genes: Bacillus_cereus_FORC_005__.RAST.CDS.2455, Bacillus_cereus_FORC_005__.RAST.CDS.2699, Bacillus_cereus_FORC_005__.RAST.CDS.3359, Bacillus_cereus_FORC_005__.RAST.CDS.811, Bacillus_cereus_FORC_005__.RAST.CDS.4491, Bacillus_cereus_FORC_005__.RAST.CDS.3591, Bacillus_cereus_FORC_005__.RAST.CDS.1004, Bacillus_cereus_FORC_005__.RAST.CDS.4633, Bacillus_cereus_FORC_005__.RAST.CDS.2259, Bacillus_cereus_FORC_005__.RAST.CDS.2260, Bacillus_cereus_FORC_005__.RAST.CDS.2258, Bacillus_cereus_FORC_005__.RAST.CDS.3579, Bacillus_cereus_FORC_005__.RAST.CDS.452, Bacillus_cereus_FORC_005__.RAST.CDS.4603, Bacillus_cereus_FORC_005__.RAST.CDS.5329